Organism: Sphingobacterium corticibacter. Proteins placed by automatic annotation (unreviewed entries).

Member: enoyl-[acyl-carrier-protein] reductase (NADH) (EC 1.3.1.9); trans-2-enoyl-CoA reductase (NAD(+)) (EC 1.3.1.44). Genes: fabV (DC487_04305, A0A2T8HN20)
  a 2,3-saturated acyl-[ACP] + NAD(+) = a (2E)-enoyl-[ACP] + NADH + H(+) [RHEA:10240]
  a 2,3-saturated acyl-CoA + NAD(+) = a (2E)-enoyl-CoA + NADH + H(+) [RHEA:18177]
Member: beta-ketoacyl-[acyl-carrier-protein] synthase III (EC 2.3.1.180). Genes: fabH (DC487_11650, A0A2T8HH52), fabH (DC487_01005, A0A2T8HLG8), fabH (DC487_02590, A0A2T8HM91)
  malonyl-[ACP] + acetyl-CoA + H(+) = 3-oxobutanoyl-[ACP] + CO2 + CoA [RHEA:12080]
Member: 3-oxoacyl-[acyl-carrier-protein] reductase (EC 1.1.1.100). Genes: fabG (DC487_09090, A0A2T8HI16)
  a (3R)-hydroxyacyl-[ACP] + NADP(+) = a 3-oxoacyl-[ACP] + NADPH + H(+) [RHEA:17397]
Member: beta-ketoacyl-[acyl-carrier-protein] synthase I (EC 2.3.1.41); beta-ketoacyl-[acyl-carrier-protein] synthase II (EC 2.3.1.179). Genes: fabF (DC487_12780, A0A2T8HHR0)
  a fatty acyl-[ACP] + malonyl-[ACP] + H(+) = a 3-oxoacyl-[ACP] + holo-[ACP] + CO2 [RHEA:22836]
  (9Z)-hexadecenoyl-[ACP] + malonyl-[ACP] + H(+) = 3-oxo-(11Z)-octadecenoyl-[ACP] + holo-[ACP] + CO2 [RHEA:55040]
Other members. Genes: accB (DC487_11655, A0A2T8HH72), acpP (DC487_12785, A0A2T8HHR5)

Pathway: fatty acid biosynthesis (lipid metabolism) in Sphingobacterium corticibacter.
